AMP biosynthesis via de novo pathway in Halopelagius inordinatus

Class: Purine metabolism. Proteins placed by automatic annotation (unreviewed entries).

Sub-pathway: AMP from IMP
Step 1 of 2: adenylosuccinate synthase (EC 6.3.4.4). Genes: purA (SAMN04488063_1233, A0A1I2NKR2)
  IMP + L-aspartate + GTP = N(6)-(1,2-dicarboxyethyl)-AMP + GDP + phosphate + 2 H(+) [RHEA:15753]
Step 2 of 2: adenylosuccinate lyase (EC 4.3.2.2). Genes: SAMN04488063_1038 (A0A1I2N6I4)
  N(6)-(1,2-dicarboxyethyl)-AMP = fumarate + AMP [RHEA:16853]
  (2S)-2-[5-amino-1-(5-phospho-beta-D-ribosyl)imidazole-4-carboxamido]succinate = 5-amino-1-(5-phospho-beta-D-ribosyl)imidazole-4-carboxamide + fumarate [RHEA:23920]
